Glycolysis in Rubripirellula obstinata

Class: Carbohydrate degradation. Proteins placed by automatic annotation (unreviewed entries).

Sub-pathway: D-glyceraldehyde 3-phosphate and glycerone phosphate from D-glucose
Step 2 of 4: glucose-6-phosphate isomerase (EC 5.3.1.9). Genes: pgi_1 (LF1_23000, A0A5B1CK37)
  alpha-D-glucose 6-phosphate = beta-D-fructose 6-phosphate [RHEA:11816]
Step 3 of 4: diphosphate--fructose-6-phosphate 1-phosphotransferase (EC 2.7.1.90). Genes: pfp_1 (LF1_10820, A0A5B1CEC2), pfp_2 (LF1_34510, A0A5B1CM98)
  beta-D-fructose 6-phosphate + diphosphate = beta-D-fructose 1,6-bisphosphate + phosphate + H(+) [RHEA:13613]
Step 4 of 4: fructose-bisphosphate aldolase (EC 4.1.2.13). Genes: fbaA (LF1_19040, A0A5B1CGQ3)
  beta-D-fructose 1,6-bisphosphate = D-glyceraldehyde 3-phosphate + dihydroxyacetone phosphate [RHEA:14729]

Sub-pathway: D-glyceraldehyde 3-phosphate from glycerone phosphate
Step 1 of 1: triose-phosphate isomerase (EC 5.3.1.1). Genes: tpiA (LF1_37630, A0A5B1CJ68)
  D-glyceraldehyde 3-phosphate = dihydroxyacetone phosphate [RHEA:18585]

Sub-pathway: pyruvate from D-glyceraldehyde 3-phosphate
Step 2 of 5: phosphoglycerate kinase (EC 2.7.2.3). Genes: pgk (LF1_18470, A0A5B1CDT4)
  (2R)-3-phosphoglycerate + ATP = (2R)-3-phospho-glyceroyl phosphate + ADP [RHEA:14801]
Step 3 of 5: phosphoglycerate mutase (2,3-diphosphoglycerate-dependent) (EC 5.4.2.11); phosphoglycerate mutase (2,3-diphosphoglycerate-independent) (EC 5.4.2.12). Genes: gpmI (LF1_27290, A0A5B1CKX6)
  (2R)-2-phosphoglycerate = (2R)-3-phosphoglycerate [RHEA:15901]
Step 4 of 5: phosphopyruvate hydratase (EC 4.2.1.11). Genes: eno (LF1_14250, A0A5B1CFB8)
  (2R)-2-phosphoglycerate = phosphoenolpyruvate + H2O [RHEA:10164]
Step 5 of 5: pyruvate kinase (EC 2.7.1.40). Genes: pyk_1 (LF1_28370, A0A5B1CGI4), pyk_2 (LF1_44270, A0A5B1CMS1)
  pyruvate + ATP = phosphoenolpyruvate + ADP + H(+) [RHEA:18157]
